A KEGG organism pathway
Organism: Paenibacillus hebaui QZ-Y1
Genes are placed on KEGG's reference pathway by orthology. The organism may not use every step.
Only part of this genome's gene assignments is listed here.

Reactions:
- LL-2,6-Diaminoheptanedioate <=> meso-2,6-Diaminoheptanedioate (R02735, EC 5.1.1.7). Catalysed by diaminopimelate epimerase: dapF (ACR32F_22170).

The pathway described above: D-Amino acid metabolism - Paenibacillus hebaui QZ-Y1
KEGG pathway pheb00470
Class: Metabolism > Metabolism of other amino acids
